phospholipid remodeling (phosphatidylcholine, yeast) in Chordaria linearis
Subsystem of 16bestgem Chordaria linearis, a genome-scale metabolic model of Chordaria linearis. It holds 3 reactions and 28 genes.

1. RXN-1641
   a phosphatidylcholine + a 1,2-diacyl-sn-glycerol => a triacyl-sn-glycerol + a 2-lysophosphatidylcholine  (cytosol)
   Genes: (C_linearis_contig13_2358_1) or (C_linearis_contig10_585_1) or (C_linearis_contig80_15902_1) or (C_linearis_contig89_16422_1 and C_linearis_contig13_2358_1)

2. phospholipase A2 (RXN-15065)
   1,2-dipalmitoyl-sn-glycero-3-phosphocholine + H2O => palmitate + H+ + 1-palmitoyl-sn-glycero-3-phosphocholine  (cytosol)
   Genes: (C_linearis_contig15_3261_1) or (C_linearis_contig3_7506_1) or (C_linearis_contig122_2092_1) or (C_linearis_contig86_16223_1) or (C_linearis_contig23_5829_1) or (C_linearis_contig46_11003_1) or (C_linearis_contig72_14881_1) or (C_linearis_contig25_6386_1) or (C_linearis_contig1_185_1 and C_linearis_contig46_11003_1 and C_linearis_contig1_187_1) or (C_linearis_contig1_7_1) or (C_linearis_contig23_5823_1) or (C_linearis_contig1_185_1 and C_linearis_contig1_187_1) or (C_linearis_contig1_185_1) or (C_linearis_contig76_15159_1) or (C_linearis_contig3_7728_1)

3. RXN-15066
   palmitoyl-CoA + 1-palmitoyl-sn-glycero-3-phosphocholine <=> 1,2-dipalmitoyl-sn-glycero-3-phosphocholine + CoA  (cytosol)
   Genes: (C_linearis_contig2_4877_1) or (C_linearis_contig82_16019_1) or (C_linearis_contig37_9262_1) or (C_linearis_contig50_11778_1) or (C_linearis_contig9_16487_1) or (C_linearis_contig28_7033_1) or (C_linearis_contig3_7794_1 and C_linearis_contig51_11874_1) or (C_linearis_contig9_16486_1) or (C_linearis_contig3_7770_1)

Genes: C_linearis_contig15_3261_1, C_linearis_contig3_7506_1, C_linearis_contig122_2092_1, C_linearis_contig86_16223_1, C_linearis_contig23_5829_1, C_linearis_contig46_11003_1, C_linearis_contig72_14881_1, C_linearis_contig25_6386_1, C_linearis_contig1_185_1, C_linearis_contig1_187_1, C_linearis_contig1_7_1, C_linearis_contig23_5823_1, C_linearis_contig76_15159_1, C_linearis_contig3_7728_1, C_linearis_contig2_4877_1, C_linearis_contig82_16019_1, C_linearis_contig37_9262_1, C_linearis_contig50_11778_1, C_linearis_contig9_16487_1, C_linearis_contig28_7033_1, C_linearis_contig3_7794_1, C_linearis_contig51_11874_1, C_linearis_contig9_16486_1, C_linearis_contig3_7770_1, C_linearis_contig13_2358_1, C_linearis_contig10_585_1, C_linearis_contig80_15902_1, C_linearis_contig89_16422_1